Menaquinone biosynthesis in Blastopirellula retiformator

Class: Quinol/quinone metabolism. Proteins placed by automatic annotation (unreviewed entries).

Sub-pathway: menaquinol from 1,4-dihydroxy-2-naphthoate
Step 2 of 2: demethylmenaquinone methyltransferase (EC 2.1.1.163). Genes: ubiE_7 (Enr8_36520, A0A5C5V018)
  a 2-demethylmenaquinol + S-adenosyl-L-methionine = a menaquinol + S-adenosyl-L-homocysteine + H(+) [RHEA:42640]

Not placed at a step:
Member: aminodeoxyfutalosine synthase (EC 2.5.1.120). Genes: mqnE_1 (Enr8_35750, A0A5C5UZL6)
  3-[(1-carboxyvinyl)-oxy]benzoate + S-adenosyl-L-methionine + H2O = 6-amino-6-deoxyfutalosine + hydrogencarbonate + L-methionine + H(+) [RHEA:33075]
Member: cyclic dehypoxanthinyl futalosine synthase (EC 1.21.98.1). Genes: mqnE_2 (Enr8_45490, A0A5C5UW93)
  dehypoxanthine futalosine + S-adenosyl-L-methionine = cyclic dehypoxanthinylfutalosinate + 5'-deoxyadenosine + L-methionine + H(+) [RHEA:33083]
Member: 5,8-dihydroxy-2-naphthoate synthase (EC 4.1.99.29). Genes: mqnD (Enr8_31420, A0A5C5V420)
  cyclic dehypoxanthinylfutalosinate = 1,4-dihydroxy-6-naphthoate + dihydroxyacetone [RHEA:33087]
Member: chorismate dehydratase (EC 4.2.1.151). Genes: mqnA (Enr8_45480, A0A5C5UWU7)
  chorismate = 3-[(1-carboxyvinyl)-oxy]benzoate + H2O [RHEA:40051]
